Folate biosynthesis - Acinetobacter colistiniresistens
KEGG pathway acoi00790
Organism: Acinetobacter colistiniresistens (Prokaryotes > Bacteria > other Gammaproteobacteria > Acinetobacter)
The steps and any description are KEGG's general ones. This genome's genes are matched to them by orthology.
Class: Metabolism > Metabolism of cofactors and vitamins

Tetrahydrofolate biosynthesis, GTP => THF (module M00126, complete in this genome)
1. GTP => Formamidopyrimidine nucleoside triphosphate. GTP + H2O <=> Formamidopyrimidine nucleoside triphosphate (R00428, EC 3.5.4.16). Catalysed by GTP cyclohydrolase IA: folE (NQU59_08965).
2. Formamidopyrimidine nucleoside triphosphate => 2,5-Diaminopyrimidine nucleoside triphosphate. Formamidopyrimidine nucleoside triphosphate + H2O <=> 2,5-Diaminopyrimidine nucleoside triphosphate + Formate (R05046, EC 3.5.4.16). Catalysed by GTP cyclohydrolase IA: folE.
3. 2,5-Diaminopyrimidine nucleoside triphosphate <=> 2,5-Diamino-6-(5'-triphosphoryl-3',4'-trihydroxy-2'-oxopentyl)-amino-4-oxopyrimidine (R05048, EC 3.5.4.16). Catalysed by GTP cyclohydrolase IA: folE.
4. 2,5-Diamino-6-(5'-triphosphoryl-3',4'-trihydroxy-2'-oxopentyl)-amino-4-oxopyrimidine => 7,8-Dihydroneopterin 3'-triphosphate. 7,8-Dihydroneopterin 3'-triphosphate + H2O <=> 2,5-Diamino-6-(5'-triphosphoryl-3',4'-trihydroxy-2'-oxopentyl)-amino-4-oxopyrimidine (R04639, EC 3.5.4.16). Catalysed by GTP cyclohydrolase IA: folE.
5. 7,8-Dihydroneopterin 3'-triphosphate => Dihydroneopterin phosphate. Reaction R04638. No gene is listed for this step.
6. Dihydroneopterin phosphate => 7,8-Dihydroneopterin. Reaction R04621. No gene is listed for this step.
Alternative to steps 5-6: 7,8-Dihydroneopterin 3'-triphosphate => 7,8-Dihydroneopterin. 7,8-Dihydroneopterin 3'-triphosphate + 3 H2O <=> 7,8-Dihydroneopterin + 3 Orthophosphate (R04620, EC 3.1.3.1). Catalysed by alkaline phosphatase: NQU59_05875, NQU59_05880, phoA (NQU59_13485); alkaline phosphatase D: NQU59_07725, NQU59_08095.
7. 7,8-Dihydroneopterin => 6-(Hydroxymethyl)-7,8-dihydropterin. 7,8-Dihydroneopterin <=> Glycolaldehyde + 6-(Hydroxymethyl)-7,8-dihydropterin (R03504, EC 4.1.2.25). Catalysed by 7,8-dihydroneopterin aldolase/epimerase/oxygenase: folB (NQU59_14275).
8. 6-(Hydroxymethyl)-7,8-dihydropterin => 6-Hydroxymethyl-7,8-dihydropterin diphosphate. ATP + 6-(Hydroxymethyl)-7,8-dihydropterin <=> AMP + 6-Hydroxymethyl-7,8-dihydropterin diphosphate (R03503, EC 2.7.6.3). Catalysed by 2-amino-4-hydroxy-6-hydroxymethyldihydropteridine diphosphokinase: folK (NQU59_00260), NQU59_14270.
9. From the product of step 7: 6-(Hydroxymethyl)-7,8-dihydropterin => Dihydropteroate. 6-(Hydroxymethyl)-7,8-dihydropterin + 4-Aminobenzoate <=> Dihydropteroate + H2O (R03066, EC 2.5.1.15). Catalysed by dihydropteroate synthase: folP (NQU59_07850).
10. From the product of step 8: 6-Hydroxymethyl-7,8-dihydropterin diphosphate => Dihydropteroate. 6-Hydroxymethyl-7,8-dihydropterin diphosphate + 4-Aminobenzoate <=> Diphosphate + Dihydropteroate (R03067, EC 2.5.1.15). Catalysed by dihydropteroate synthase: folP.
11. Dihydropteroate => Dihydrofolate. ATP + Dihydropteroate + L-Glutamate <=> ADP + Orthophosphate + Dihydrofolate (R02237, EC 6.3.2.12, 6.3.2.17). Catalysed by dihydrofolate synthase / folylpolyglutamate synthase: folC (NQU59_06660).
12. Dihydrofolate <=> Tetrahydrofolate. Tetrahydrofolate + NAD+ <=> Dihydrofolate + NADH + H+ (R00936, EC 1.5.1.3). Catalysed by dihydrofolate reductase: NQU59_00940. Alternatively: Tetrahydrofolate + NADP+ <=> Dihydrofolate + NADPH + H+ (R00939, EC 1.5.1.3). Catalysed by dihydrofolate reductase: NQU59_00940.

PreQ1 biosynthesis, GTP => 7-Aminomethyl-7-deazaguanine (module M00988, complete in this genome)
1. GTP => Formamidopyrimidine nucleoside triphosphate. Reaction R00428 (folE), as in step 1 of module M00126.
2. Formamidopyrimidine nucleoside triphosphate => 2,5-Diaminopyrimidine nucleoside triphosphate. Reaction R05046 (folE), as in step 2 of module M00126.
3. 2,5-Diaminopyrimidine nucleoside triphosphate => 2,5-Diamino-6-(5'-triphosphoryl-3',4'-trihydroxy-2'-oxopentyl)-amino-4-oxopyrimidine. Reaction R05048 (folE), as in step 3 of module M00126.
4. 2,5-Diamino-6-(5'-triphosphoryl-3',4'-trihydroxy-2'-oxopentyl)-amino-4-oxopyrimidine => 7,8-Dihydroneopterin 3'-triphosphate. Reaction R04639 (folE), as in step 4 of module M00126.
5. 7,8-Dihydroneopterin 3'-triphosphate => 6-Carboxy-5,6,7,8-tetrahydropterin. 7,8-Dihydroneopterin 3'-triphosphate + H2O <=> 6-Carboxy-5,6,7,8-tetrahydropterin + Acetaldehyde + Triphosphate (R09959, EC 4.1.2.50). Catalysed by 6-pyruvoyltetrahydropterin/6-carboxytetrahydropterin synthase: NQU59_13790.
6. 6-Carboxy-5,6,7,8-tetrahydropterin => 7-Carboxy-7-carbaguanine. 6-Carboxy-5,6,7,8-tetrahydropterin <=> 7-Carboxy-7-carbaguanine + Ammonia (R10002, EC 4.3.99.3). Catalysed by 7-carboxy-7-deazaguanine synthase: queE (NQU59_15850).
7. 7-Carboxy-7-carbaguanine => 7-Cyano-7-carbaguanine. 2 ATP + Ammonia + 7-Carboxy-7-carbaguanine <=> 2 AMP + 2 Diphosphate + 7-Cyano-7-carbaguanine (R09978, EC 6.3.4.20). Catalysed by 7-cyano-7-deazaguanine synthase: queC (NQU59_15855).
8. 7-Cyano-7-carbaguanine => 7-Aminomethyl-7-carbaguanine. 7-Aminomethyl-7-carbaguanine + 2 NADP+ <=> 7-Cyano-7-carbaguanine + 2 NADPH + 2 H+ (R07605, EC 1.7.1.13). Catalysed by 7-cyano-7-deazaguanine reductase: queF (NQU59_14475).

Further reactions
GTP => 2,5-Diamino-6-(5-phospho-D-ribosylamino)pyrimidin-4(3H)-one. GTP + 4 H2O <=> Formate + 2,5-Diamino-6-(5-phospho-D-ribosylamino)pyrimidin-4(3H)-one + 2 Orthophosphate (R00425, EC 3.5.4.25). Catalysed by GTP cyclohydrolase II: ribA (NQU59_05435); 3,4-dihydroxy 2-butanone 4-phosphate synthase / GTP cyclohydrolase II: ribBA (NQU59_03810).
7,8-Dihydroneopterin 3'-triphosphate => 6-Pyruvoyltetrahydropterin. 7,8-Dihydroneopterin 3'-triphosphate <=> 6-Pyruvoyltetrahydropterin + Triphosphate (R04286, EC 4.2.3.12). Catalysed by 6-pyruvoyltetrahydropterin/6-carboxytetrahydropterin synthase: NQU59_13790.
GTP => (8S)-3',8-Cyclo-7,8-dihydroguanosine 5'-triphosphate. GTP + S-Adenosyl-L-methionine + Reduced acceptor <=> (8S)-3',8-Cyclo-7,8-dihydroguanosine 5'-triphosphate + 5'-Deoxyadenosine + L-Methionine + Acceptor (R09394, EC 4.1.99.22). Catalysed by GTP 3',8-cyclase: moaA (NQU59_12145).
Precursor Z => Molybdopterin. Precursor Z + 2 Thiocarboxy-[sulfur-carrier protein] <=> Molybdopterin + 2 Sulfur-carrier protein (R09395, EC 2.8.1.12). Catalysed by molybdopterin synthase catalytic subunit: NQU59_12155.
Adenylated molybdopterin => Molybdoenzyme molybdenum cofactor. Adenylated molybdopterin + Molybdate <=> Molybdoenzyme molybdenum cofactor + AMP + H2O (R09735, EC 2.10.1.1). Catalysed by molybdopterin molybdotransferase: NQU59_12165.
7,8-Dihydroneopterin => 7,8-Dihydroxanthopterin. 7,8-Dihydroneopterin + Oxygen <=> 7,8-Dihydroxanthopterin + Formate + Glycolaldehyde (R11037, EC 1.13.11.81). Catalysed by 7,8-dihydroneopterin aldolase/epimerase/oxygenase: folB.
7,8-Dihydroneopterin <=> 7,8-Dihydromonapterin (R11073, EC 5.1.99.8). Catalysed by 7,8-dihydroneopterin aldolase/epimerase/oxygenase: folB.
Dihydrofolate <=> Folate. Dihydrofolate + NAD+ <=> Folate + NADH + H+ (R02235, EC 1.5.1.3). Catalysed by dihydrofolate reductase: NQU59_00940.
Folate => Tetrahydrofolate. Tetrahydrofolate + 2 NAD+ <=> Folate + 2 NADH + 2 H+ (R00937, EC 1.5.1.3). Catalysed by dihydrofolate reductase: NQU59_00940.
Tetrahydrofolate <=> THF-L-glutamate. ATP + Tetrahydrofolate + L-Glutamate <=> ADP + Orthophosphate + THF-L-glutamate (R00942, EC 6.3.2.17). Catalysed by dihydrofolate synthase / folylpolyglutamate synthase: folC.
Folate => Tetrahydrofolate. Tetrahydrofolate + 2 NADP+ <=> Folate + 2 NADPH + 2 H+ (R00940, EC 1.5.1.3). Catalysed by dihydrofolate reductase: NQU59_00940.
Dihydrofolate <=> Folate. Dihydrofolate + NADP+ <=> Folate + NADPH + H+ (R02236, EC 1.5.1.3). Catalysed by dihydrofolate reductase: NQU59_00940.
7,8-Dihydrobiopterin => Tetrahydrobiopterin. Tetrahydrobiopterin + NADP+ <=> 7,8-Dihydrobiopterin + NADPH + H+ (R11765, EC 1.5.1.3). Catalysed by dihydrofolate reductase: NQU59_00940.
Molybdoenzyme molybdenum cofactor => Guanylyl molybdenum cofactor. Molybdoenzyme molybdenum cofactor + GTP <=> Guanylyl molybdenum cofactor + Diphosphate (R11581, EC 2.7.7.77). Catalysed by molybdenum cofactor guanylyltransferase: NQU59_12110.
Chorismate => 4-Amino-4-deoxychorismate. Chorismate + L-Glutamine <=> 4-Amino-4-deoxychorismate + L-Glutamate (R01716, EC 2.6.1.85). Catalysed by para-aminobenzoate synthetase component I: NQU59_18510.
4-Amino-4-deoxychorismate => 4-Aminobenzoate. 4-Amino-4-deoxychorismate <=> 4-Aminobenzoate + Pyruvate (R05553, EC 4.1.3.38). Catalysed by 4-amino-4-deoxychorismate lyase: pabC (NQU59_15805).
THF-polyglutamate <=> THF-polyglutamate. ATP + THF-polyglutamate(n) + L-Glutamate <=> ADP + Orthophosphate + THF-polyglutamate(n+1) (R04241, EC 6.3.2.17). Catalysed by dihydrofolate synthase / folylpolyglutamate synthase: folC.

Modules complete in this genome
Tetrahydrofolate biosynthesis, GTP => THF (M00126)
PreQ1 biosynthesis, GTP => 7-Aminomethyl-7-deazaguanine (M00988)
